# Sulfur relay system - Streptomyces lavendulae subsp. lavendulae
KEGG pathway slx04122
Organism: Streptomyces lavendulae subsp. lavendulae (Prokaryotes > Bacteria > Actinomycetota > Streptomyces)
Derived from the reference map by orthology, which does not show that the pathway is active here.
Class: Genetic Information Processing > Folding, sorting and degradation

Ubiquitin and ubiquitin-like proteins (Ubls) are signalling messengers that control many cellular functions, such as cell proliferation, apoptosis, and DNA repair. It is suggested that Ub-protein modification evolved from prokaryotic sulfurtransfer systems. Molybdenum cofactor (Moco) and thiamin are sulfur-containing cofactors whose biosynthesis includes a key sulfur transfer step that uses unique sulfur carrier proteins, MoaD and ThiS. Ubiquitin, MoaD, and ThiS are all structurally related proteins whose C-termini are activated through adenylation by homologous E1-like enzymes. s2T biosynthesis may share similar chemistry with Moco and thiamin synthesis. In Saccharomyces cerevisiae, Urm1 and Uba4 function as part of a ubl protein conjugation system, though they have sequence homology to bacterial sulfur-transfer enzymes and the ability to function in sulfur transfer.

Interactions and regulation (reference wiring, genes placed by orthology)
iscS/nifS activates sseA1/sseA2/cysA2.
cysO1/cysO2/SLAV_17870 [moaD] binds moeZ.
cysO1/cysO2/SLAV_17870 [moaD] activates moaE1.
iscS/nifS activates moeZ.

Genes
iscS (SLAV_12345): Cysteine desulfurase [K04487; EC 2.8.1.7]
nifS (SLAV_26440): Cysteine desulfurase [K04487; EC 2.8.1.7]
sseA1 (SLAV_10595): 3-mercaptopyruvate sulfurtransferase [K01011; EC 2.8.1.1, 2.8.1.2]
sseA2 (SLAV_13180): 3-mercaptopyruvate sulfurtransferase [K01011; EC 2.8.1.1, 2.8.1.2]
cysA2 (SLAV_17855): Putative thiosulfate sulfurtransferase [K01011; EC 2.8.1.1, 2.8.1.2]
mnmA (SLAV_12335): tRNA-specific 2-thiouridylase MnmA [K00566; EC 2.8.1.13]
moaE1 (SLAV_13605): Molybdopterin synthase catalytic subunit 1 [K03635; EC 2.8.1.12]
moaA2 (SLAV_28300): Cyclic pyranopterin monophosphate synthase [K03639; EC 4.1.99.22]
cysO1 (SLAV_17480): Sulfur carrier protein CysO [K03636]
SLAV_17870: ThiS family protein [K03636]
cysO2 (SLAV_23440): Sulfur carrier protein CysO [K03636]
moeZ (SLAV_13725): putative adenylyltransferase/sulfurtransferase MoeZ [K21147; EC 2.7.7.80, 2.7.7.-, 2.8.1.11, 2.8.1.-]
moaC2 (SLAV_22205): Cyclic pyranopterin monophosphate synthase accessory protein 2 [K03637; EC 4.6.1.17]
thiS (SLAV_26680): Sulfur carrier protein ThiS [K03154]
cysM2 (SLAV_23445): O-phosphoserine sulfhydrylase [K21148; EC 2.5.1.113]
mec (SLAV_23430): CysO-cysteine peptidase [K21140; EC 3.13.1.6]
